EMBL GEMs Gracilibacillus orientalis CGMCC 1 4250: Murein Recycling
Organism: Gracilibacillus orientalis CGMCC 1 4250
3 reactions and 3 genes.
The model file names no subsystems; reactions are grouped by the subsystem or pathway that their identifiers have in BiGG, VMH, KEGG or MetaCyc, so a group may be only a fragment of its pathway.

1. Murein D,D-endopeptidase (murein4px4p) (periplasm)
   H2O + Two disacharide linked murein units, tetrapeptide corsslinked tetrapeptide (A2pm->D-ala) (middle of chain) -> Two linked disacharide tetrapeptide murein units (uncrosslinked, middle of chain)  (periplasm)

2. Murein lytic transglycosylase (murein4p4p) (periplasm)
   Two linked disacharide tetrapeptide murein units (uncrosslinked, middle of chain) -> 2 N-Acetyl-D-glucosamine(anhydrous)N-Acetylmuramyl-tetrapeptide  (periplasm)
   Genes: WP_091483649.1 or WP_091484209.1

3. N-Acetyl-D-glucosamine(anhydrous)N-Acetylmuramyl-tetrapeptide amidase (periplasm)
   N-Acetyl-D-glucosamine(anhydrous)N-Acetylmuramyl-tetrapeptide + H2O -> L-alanine-D-glutamate-meso-2,6-diaminoheptanedioate-D-alanine + N-Acetyl-D-glucosamine(anhydrous)N-Acetylmuramic acid  (periplasm)
   Genes: WP_091483627.1